Organism: Punica granatum
Source: MapMan bin assignment (PLAZA 5.0)

Genes assigned to this bin (1):
- PGR142G4413

MapMan bin: RNA processing > RNA 3'-end processing > mRNA polyadenylation > Cleavage and Polyadenylation Specificity Factor (CPSF) complex > nuclease component CPSF73-II
Identifier: 16.3.1.2.4
Parent bin: RNA processing > RNA 3'-end processing > mRNA polyadenylation > Cleavage and Polyadenylation Specificity Factor (CPSF) complex
